Organism: Methyloceanibacter marginalis. Proteins placed by automatic annotation (unreviewed entries).

Sub-pathway: L-leucine from 3-methyl-2-oxobutanoate
Step 1 of 4: 2-isopropylmalate synthase (EC 2.3.3.13). Genes: leuA (AUC71_04570, A0A1E3VRR8)
  3-methyl-2-oxobutanoate + acetyl-CoA + H2O = (2S)-2-isopropylmalate + CoA + H(+) [RHEA:21524]
Step 2 of 4: 3-isopropylmalate dehydratase (EC 4.2.1.33). Genes: leuC (AUC71_02300, A0A1E3W8G3), leuD (AUC71_02255, A0A1E3W8K4)
  (2R,3S)-3-isopropylmalate = (2S)-2-isopropylmalate [RHEA:32287]
Step 3 of 4: 3-isopropylmalate dehydrogenase (EC 1.1.1.85). Genes: leuB (AUC71_02245, A0A1E3W8G4)
  (2R,3S)-3-isopropylmalate + NAD(+) = 4-methyl-2-oxopentanoate + CO2 + NADH [RHEA:32271]
Step 4 of 4: branched-chain-amino-acid transaminase (EC 2.6.1.42). Genes: ilvE (AUC71_00160, A0A1E3W8C7)
  L-isoleucine + 2-oxoglutarate = (S)-3-methyl-2-oxopentanoate + L-glutamate [RHEA:24801]
  L-valine + 2-oxoglutarate = 3-methyl-2-oxobutanoate + L-glutamate [RHEA:24813]
  L-leucine + 2-oxoglutarate = 4-methyl-2-oxopentanoate + L-glutamate [RHEA:18321]

Pathway: L-leucine biosynthesis (amino-acid biosynthesis) in Methyloceanibacter marginalis.
